Glutathione biosynthesis in Colletotrichum musicola

Class: Sulfur metabolism. Proteins placed by automatic annotation (unreviewed entries).

Sub-pathway: glutathione from L-cysteine and L-glutamate
Step 1 of 2: glutamate--cysteine ligase (EC 6.3.2.2). Genes: CMUS01_08320 (A0A8H6KCT4)
  L-cysteine + L-glutamate + ATP = gamma-L-glutamyl-L-cysteine + ADP + phosphate + H(+) [RHEA:13285]
Step 2 of 2: glutathione synthase (EC 6.3.2.3). Genes: CMUS01_02236 (A0A8H6NVQ7)
  gamma-L-glutamyl-L-cysteine + glycine + ATP = glutathione + ADP + phosphate + H(+) [RHEA:13557]

Not placed at a step:
Other members. Genes: CMUS01_12386 (A0A8H6N157)
